Organism: Ziziphus jujuba
Source: PlantRegMap
Method: promoter scan with the factor's binding motif, no further support

Genes with the motif in their promoter (323):
LOC107403340, LOC107403376, LOC107403401, LOC107403453, LOC107403514, LOC107403648, LOC107403689, LOC107403818, LOC107403837, LOC107403853, LOC107403999, LOC107404068, LOC107404078, LOC107404427, LOC107404611, LOC107404836, LOC107404886, LOC107405109, LOC107405186, LOC107405210, LOC107405215, LOC107405282, LOC107405298, LOC107405465, LOC107405473,
LOC107405689, LOC107405704, LOC107405798, LOC107405982, LOC107406041, LOC107406202, LOC107406387, LOC107406418, LOC107406516, LOC107406625, LOC107406663, LOC107406676, LOC107406760, LOC107406788, LOC107406799, LOC107407301, LOC107408718, LOC107409011, LOC107409018, LOC107409045, LOC107409103, LOC107409292, LOC107410122, LOC107410467, LOC107410505,
LOC107410533, LOC107410568, LOC107410574, LOC107410725, LOC107410735, LOC107410869, LOC107411020, LOC107411022, LOC107411081, LOC107411093, LOC107411138, LOC107411151, LOC107411188, LOC107411594, LOC107411595, LOC107411808, LOC107411835, LOC107411845, LOC107411930, LOC107412123, LOC107412211, LOC107412214, LOC107412251, LOC107412341, LOC107412453,
LOC107412544, LOC107412642, LOC107412722, LOC107412779, LOC107412782, LOC107412799, LOC107412808, LOC107412832, LOC107412836, LOC107413034, LOC107413148, LOC107413181, LOC107413193, LOC107413611, LOC107413630, LOC107413701, LOC107413762, LOC107413907, LOC107413933, LOC107413963, LOC107414095, LOC107414236, LOC107414409, LOC107414422, LOC107414447,
LOC107414457, LOC107414761, LOC107414877, LOC107414879, LOC107414907, LOC107414909, LOC107415076, LOC107415097, LOC107415112, LOC107415138, LOC107415143, LOC107415200, LOC107415221, LOC107415305, LOC107415403, LOC107415420, LOC107415483, LOC107415489, LOC107415495, LOC107415958, LOC107416092, LOC107416278, LOC107416306, LOC107416351, LOC107416373,
LOC107416392, LOC107416572, LOC107416677, LOC107416708, LOC107416858, LOC107416932, LOC107416951, LOC107417013, LOC107417036, LOC107417228, LOC107417272, LOC107417556, LOC107417651, LOC107417709, LOC107417729, LOC107417778, LOC107417811, LOC107417825, LOC107417826, LOC107417877, LOC107417920, LOC107417923, LOC107417924, LOC107418127, LOC107418491,
LOC107418498, LOC107418741, LOC107418850, LOC107418871, LOC107419139, LOC107419213, LOC107419310, LOC107419385, LOC107419422, LOC107419608, LOC107419938, LOC107420067, LOC107420082, LOC107420155, LOC107420189, LOC107420298, LOC107420461, LOC107420494, LOC107420511, LOC107420516, LOC107420525, LOC107420595, LOC107420603, LOC107420615, LOC107420865,
LOC107420933, LOC107421079, LOC107421189, LOC107421329, LOC107421341, LOC107421409, LOC107421485, LOC107421489, LOC107421680, LOC107421860, LOC107421989, LOC107422136, LOC107422371, LOC107422378, LOC107422468, LOC107422534, LOC107422598, LOC107422608, LOC107422741, LOC107422790, LOC107422797, LOC107422822, LOC107423118, LOC107423149, LOC107423210,
LOC107423217, LOC107423249, LOC107423435, LOC107423449, LOC107423470, LOC107423508, LOC107423618, LOC107423624, LOC107423905, LOC107424059, LOC107424126, LOC107424127, LOC107424220, LOC107424228, LOC107424302, LOC107424456, LOC107424529, LOC107424533, LOC107424682, LOC107424781, LOC107424847, LOC107424903, LOC107424938, LOC107425075, LOC107425077,
LOC107425092, LOC107425154, LOC107425209, LOC107425266, LOC107425479, LOC107425515, LOC107425566, LOC107425586, LOC107425627, LOC107425667, LOC107425705, LOC107425715, LOC107425720, LOC107425736, LOC107425775, LOC107425788, LOC107425859, LOC107425925, LOC107425939, LOC107426018, LOC107426383, LOC107426481, LOC107426648, LOC107426649, LOC107426753,
LOC107426886, LOC107426892, LOC107427548, LOC107427571, LOC107427853, LOC107427895, LOC107428260, LOC107428278, LOC107428317, LOC107428415, LOC107428529, LOC107428532, LOC107428627, LOC107428638, LOC107428639, LOC107428724, LOC107429469, LOC107429812, LOC107429828, LOC107430014, LOC107430267, LOC107430355, LOC107430576, LOC107430725, LOC107430742,
LOC107430772, LOC107430847, LOC107431033, LOC107431036, LOC107431052, LOC107431196, LOC107431242, LOC107431370, LOC107431374, LOC107431869, LOC107432024, LOC107432163, LOC107432265, LOC107432359, LOC107432502, LOC107432749, LOC107432761, LOC107433034, LOC107433096, LOC107433230, LOC107433259, LOC107433270, LOC107433535, LOC107433669, LOC107433693,
LOC107433728, LOC107433827, LOC107433941, LOC107434002, LOC107434242, LOC107434268, LOC107434308, LOC107434344, LOC107434522, LOC107434688, LOC107434700, LOC107434891, LOC107434914, LOC107434915, LOC107435117, LOC107435297, LOC107435544, LOC107435582, LOC107435859, LOC107435899, LOC107435900, LOC107435910, TRNAR-UCG

Regulon: LOC107425323 targets
Product: zinc-finger homeodomain protein 4
